Organism: Vibrio tapetis subsp. tapetis. Proteins placed by automatic annotation (unreviewed entries).

Sub-pathway: glutathione from L-cysteine and L-glutamate
Step 1 of 2: glutamate--cysteine ligase (EC 6.3.2.2). Genes: gshA (VTAP4600_A0115, A0A2N8Z855)
  L-cysteine + L-glutamate + ATP = gamma-L-glutamyl-L-cysteine + ADP + phosphate + H(+) [RHEA:13285]
Step 2 of 2: glutathione synthase (EC 6.3.2.3). Genes: gshB (VTAP4600_A0040, A0A2N8Z7X8)
  gamma-L-glutamyl-L-cysteine + glycine + ATP = glutathione + ADP + phosphate + H(+) [RHEA:13557]

Pathway: glutathione biosynthesis (sulfur metabolism) in Vibrio tapetis subsp. tapetis.
